A KEGG organism pathway
Organism: Burkholderia mayonis (Prokaryotes > Bacteria > Betaproteobacteria > Burkholderia)
Genes are placed on KEGG's reference pathway by orthology. The organism may not use every step.

[Reactions]
- Trinitrotoluene => 4-Hydroxylamino-2,6-dinitrotoluene. Trinitrotoluene + 2 NADPH + 2 H+ <=> 4-Hydroxylamino-2,6-dinitrotoluene + 2 NADP+ + H2O (R08014, EC 1.-.-.-). Catalysed by N-ethylmaleimide reductase: WS70_19525.
- Trinitrotoluene => 4-Hydroxylamino-2,6-dinitrotoluene. Trinitrotoluene + 2 NADH + 2 H+ <=> 4-Hydroxylamino-2,6-dinitrotoluene + 2 NAD+ + H2O (R08017, EC 1.-.-.-). Catalysed by N-ethylmaleimide reductase: WS70_19525.
- Trinitrotoluene => 2-Hydroxylamino-4,6-dinitrotoluene. Trinitrotoluene + 2 NADH + 2 H+ <=> 2-Hydroxylamino-4,6-dinitrotoluene + 2 NAD+ + H2O (R08042, EC 1.-.-.-). Catalysed by N-ethylmaleimide reductase: WS70_19525.

The pathway described above: Nitrotoluene degradation - Burkholderia mayonis
KEGG pathway buu00633
Class: Metabolism > Xenobiotics biodegradation and metabolism
